5-phospho-alpha-D-ribose 1-diphosphate biosynthesis in Nothoprocta perdicaria

Class: Metabolic intermediate biosynthesis. Proteins placed by automatic annotation (unreviewed entries).

Sub-pathway: 5-phospho-alpha-D-ribose 1-diphosphate from D-ribose 5-phosphate (route I)
Step 1 of 1: ribose-phosphate diphosphokinase (EC 2.7.6.1). Genes: PRPS2 (A0A8C6Z3T8)
  D-ribose 5-phosphate + ATP = 5-phospho-alpha-D-ribose 1-diphosphate + AMP + H(+) [RHEA:15609]

Not placed at a step:
Other members. Genes: LOC112960417 (A0A8C7A0Z7)
